Nucleotides and nucleic acids in Acinetobacter tandoii DSM 14970 CIP 107469
Subsystem of EMBL GEMs Acinetobacter tandoii DSM 14970 CIP 107469, a genome-scale metabolic model of Acinetobacter tandoii DSM 14970 CIP 107469. It holds 3 reactions and 1 gene.
The model file names no subsystems; reactions are grouped by the subsystem or pathway that their identifiers have in BiGG, VMH, KEGG or MetaCyc, so a group may be only a fragment of its pathway.

- ATP + Deoxycytidine -> ADP + DCMP + H+ in the cytosol. Deoxycytidine kinase (EC 2.7.1.145, 2.7.1.213, 2.7.1.74), no gene assigned.
- ATP + Deoxyinosine -> ADP + DIMP in the cytosol. Deoxyinosine kinase, no gene assigned.
- 2 H2O + O2 + Urate -> Allantoin + CO2 + Hydrogen peroxide in the cytosol. Uricase (EC 1.7.3.3), encoded by WP_016166483.1.